Organism: Desulfocapsa sulfexigens DSM 10523. Proteins placed by automatic annotation (unreviewed entries).

Member: 6-carboxytetrahydropterin synthase (EC 4.1.2.50). Genes: UWK_03234 (M1PTT0)
  7,8-dihydroneopterin 3'-triphosphate + H2O = 6-carboxy-5,6,7,8-tetrahydropterin + triphosphate + acetaldehyde + 2 H(+) [RHEA:27966]
Member: 7-carboxy-7-deazaguanine synthase (EC 4.3.99.3). Genes: queE (UWK_03235, M1PDU7)
  6-carboxy-5,6,7,8-tetrahydropterin + H(+) = 7-carboxy-7-carbaguanine + NH4(+) [RHEA:27974]
Member: 7-cyano-7-deazaguanine synthase (EC 6.3.4.20). Genes: queC (UWK_00791, M1P1I3)
  7-carboxy-7-carbaguanine + NH4(+) + 2 ATP = 7-cyano-7-carbaguanine + 2 AMP + 2 diphosphate + 2 H(+) [RHEA:27982]

Pathway: 7-cyano-7-deazaguanine biosynthesis (purine metabolism) in Desulfocapsa sulfexigens DSM 10523.
